Phytohormone action > signalling peptides > CRP (cysteine-rich-peptide) category > GASA/GAST-peptide activity
Tripterygium wilfordii, MapMan bin assignment (PLAZA 5.0)

Identifier: 11.10.2.1
Parent bin: Phytohormone action > signalling peptides > CRP (cysteine-rich-peptide) category
Child terms with annotated genes: Phytohormone action > signalling peptides > CRP (cysteine-rich-peptide) category > GASA/GAST-peptide activity > GASA-precursor polypeptide (16)

Phytohormone action > signalling peptides > CRP (cysteine-rich-peptide) category > GASA/GAST-peptide activity > GASA-precursor polypeptide (16):
TWI12G0522, TWI12G0761, TWI15G0008, TWI31G0407, TWI34G1728, TWI36G0262, TWI53G1134, TWI56G0181, TWI56G0693, TWI56G0696, TWI56G1121, TWI56G1387, TWI56G1395, TWI60G0431, TWI73G0927, TWI74G0550
